Purine nucleoside salvage in Streptomyces liliifuscus

Class: Purine metabolism. Proteins placed by automatic annotation (unreviewed entries).

Member: purine-nucleoside phosphorylase (EC 2.4.2.1). Genes: JEQ17_19800 (A0A7T7I5P1)
  a purine D-ribonucleoside + phosphate = a purine nucleobase + alpha-D-ribose 1-phosphate [RHEA:19805]
Member: purine-nucleoside phosphorylase (EC 2.4.2.1). Genes: JEQ17_18005 (A0A7T7KWF6)
  a purine 2'-deoxy-D-ribonucleoside + phosphate = a purine nucleobase + 2-deoxy-alpha-D-ribose 1-phosphate [RHEA:36431]
